EMBL GEMs Sphingomonas adhaesiva NBRC 15099: Vitamins and Cofactor Biosynthesis
Organism: Sphingomonas adhaesiva NBRC 15099
5 reactions and 3 genes.
The model file names no subsystems; reactions are grouped by the subsystem or pathway that their identifiers have in BiGG, VMH, KEGG or MetaCyc, so a group may be only a fragment of its pathway.

1. Acyl Carrier Protein Synthase, EC 3.6.1.-
   Coenzyme A + H2O -> 2 H+ + Pantetheine 4'-phosphate + Adenosine 3',5'-bisphosphate  (cytosol)
   Genes: WP_066708711.1

2. Hydroxymethylpyrimidine kinase (CTP)
   4-Amino-5-hydroxymethyl-2-methylpyrimidine + CTP -> 4-Amino-2-methyl-5-phosphomethylpyrimidine + CDP + H+  (cytosol)
   Genes: WP_066713245.1

3. Hydroxymethylpyrimidine kinase (UTP)
   4-Amino-5-hydroxymethyl-2-methylpyrimidine + UTP -> 4-Amino-2-methyl-5-phosphomethylpyrimidine + H+ + UDP  (cytosol)
   Genes: WP_066713245.1

4. Hydroxymethylpyrimidine kinase (GTP)
   4-Amino-5-hydroxymethyl-2-methylpyrimidine + GTP -> 4-Amino-2-methyl-5-phosphomethylpyrimidine + GDP + H+  (cytosol)
   Genes: WP_066713245.1

5. Phosphopantothenate-cysteine ligase, EC 6.3.2.5
   D-4'-Phosphopantothenate + CTP + L-Cysteine -> N-((R)-4-Phosphopantothenoyl)-L-cysteine + CDP + H+ + Phosphate  (cytosol)
   Genes: WP_066709179.1